# Pentose phosphate pathway - Borreliella yangtzensis
KEGG pathway byn00030
Organism: Borreliella yangtzensis (Prokaryotes > Bacteria > Spirochaetota > Borreliella)
Genes are placed on KEGG's reference pathway by orthology. The organism may not use every step.
Class: Metabolism > Carbohydrate metabolism

The pentose phosphate pathway is a process of glucose turnover that produces NADPH as reducing equivalents and pentoses as essential parts of nucleotides. There are two different phases in the pathway. One is irreversible oxidative phase in which glucose-6P is converted to ribulose-5P by oxidative decarboxylation, and NADPH is generated. The other is reversible non-oxidative phase in which phosphorylated sugars are interconverted to generate xylulose-5P, ribulose-5P, and ribose-5P. Phosphoribosyl pyrophosphate (PRPP) formed from ribose-5P is an activated compound used in the biosynthesis of histidine and purine/pyrimidine nucleotides. This pathway map also shows the Entner-Doudoroff pathway where 6-P-gluconate is dehydrated and then cleaved into pyruvate and glyceraldehyde-3P.

Pentose phosphate pathway, oxidative phase, glucose-6P => ribulose-5P (module M00006, complete in this genome):
1) beta-D-Glucose 6-phosphate => D-Glucono-1,5-lactone 6-phosphate. beta-D-Glucose 6-phosphate + NADP+ <=> D-Glucono-1,5-lactone 6-phosphate + NADPH + H+ (R02736, EC 1.1.1.363, 1.1.1.49). Catalysed by glucose-6-phosphate 1-dehydrogenase: zwf (QIA34_03765). Alternatively: beta-D-Glucose 6-phosphate + NAD+ <=> D-Glucono-1,5-lactone 6-phosphate + NADH + H+ (R10907, EC 1.1.1.363). Catalysed by glucose-6-phosphate 1-dehydrogenase: zwf.
2) D-Glucono-1,5-lactone 6-phosphate => 6-Phospho-D-gluconate. D-Glucono-1,5-lactone 6-phosphate + H2O <=> 6-Phospho-D-gluconate (R02035, EC 3.1.1.31). Catalysed by 6-phosphogluconolactonase: pgl (QIA34_01665).
3) 6-Phospho-D-gluconate => D-Ribulose 5-phosphate. 6-Phospho-D-gluconate + NADP+ <=> D-Ribulose 5-phosphate + CO2 + NADPH + H+ (R01528, EC 1.1.1.44). Catalysed by 6-phosphogluconate dehydrogenase: gnd (QIA34_03350). Alternatively: 6-Phospho-D-gluconate + NAD+ <=> D-Ribulose 5-phosphate + CO2 + NADH + H+ (R10221, EC 1.1.1.343). Catalysed by 6-phosphogluconate dehydrogenase: gnd.

Pentose phosphate pathway (Pentose phosphate cycle) (module M00004, partly present):
1) beta-D-Glucose 6-phosphate => D-Glucono-1,5-lactone 6-phosphate. Reaction R02736 (zwf), as in step 1 of module M00006. Alternatively: Reaction R10907 (zwf), as in step 1 of module M00006.
2) D-Glucono-1,5-lactone 6-phosphate => 6-Phospho-D-gluconate. Reaction R02035 (pgl), as in step 2 of module M00006.
3) 6-Phospho-D-gluconate => D-Ribulose 5-phosphate. Reaction R01528 (gnd), as in step 3 of module M00006. Alternatively: Reaction R10221 (gnd), as in step 3 of module M00006.
4) D-Ribulose 5-phosphate <=> D-Xylulose 5-phosphate. Reaction R01529. No gene is listed for this step.
5) From the product of step 3: D-Ribulose 5-phosphate <=> D-Ribose 5-phosphate. D-Ribose 5-phosphate <=> D-Ribulose 5-phosphate (R01056, EC 5.3.1.6). Catalysed by ribose 5-phosphate isomerase A: rpiA (QIA34_03870).
6) D-Ribose 5-phosphate + D-Xylulose 5-phosphate <=> Sedoheptulose 7-phosphate + D-Glyceraldehyde 3-phosphate. Reaction R01641. No gene is listed for this step.
7) Sedoheptulose 7-phosphate + D-Glyceraldehyde 3-phosphate <=> D-Erythrose 4-phosphate + D-Fructose 6-phosphate. Reaction R08575. No gene is listed for this step.
8) D-Erythrose 4-phosphate + D-Xylulose 5-phosphate <=> D-Fructose 6-phosphate + D-Glyceraldehyde 3-phosphate. Reaction R01067. No gene is listed for this step.
9) D-Fructose 6-phosphate <=> alpha-D-Glucose 6-phosphate. alpha-D-Glucose 6-phosphate <=> D-Fructose 6-phosphate (R13199, EC 5.3.1.9). Catalysed by glucose-6-phosphate isomerase: QIA34_04240.
10) alpha-D-Glucose 6-phosphate <=> beta-D-Glucose 6-phosphate (R02739, EC 5.3.1.9). Catalysed by glucose-6-phosphate isomerase: QIA34_04240.

Formaldehyde assimilation, ribulose monophosphate pathway (module M00345, partly present):
1) D-Ribulose 5-phosphate + Formaldehyde <=> D-arabino-Hex-3-ulose 6-phosphate. Reaction R05338. No gene is listed for this step.
2) D-arabino-Hex-3-ulose 6-phosphate <=> D-Fructose 6-phosphate. Reaction R05339. No gene is listed for this step.
3) D-Fructose 6-phosphate => D-Fructose 1,6-bisphosphate. ATP + D-Fructose 6-phosphate <=> ADP + D-Fructose 1,6-bisphosphate (R00756, EC 2.7.1.11). Catalysed by 6-phosphofructokinase 1: QIA34_04225.
4) D-Fructose 1,6-bisphosphate <=> D-Glyceraldehyde 3-phosphate. D-Fructose 1,6-bisphosphate <=> Glycerone phosphate + D-Glyceraldehyde 3-phosphate (R01068, EC 4.1.2.13). Catalysed by fructose-bisphosphate aldolase, class II: fbaA (QIA34_02770).

Further reactions:
* D-Ribose 5-phosphate <=> 5-Phospho-alpha-D-ribose 1-diphosphate. ATP + D-Ribose 5-phosphate <=> AMP + 5-Phospho-alpha-D-ribose 1-diphosphate (R01049, EC 2.7.6.1). Catalysed by ribose-phosphate pyrophosphokinase: QIA34_03265.
* D-Fructose 6-phosphate <=> D-Fructose 1,6-bisphosphate. Diphosphate + D-Fructose 6-phosphate <=> Orthophosphate + D-Fructose 1,6-bisphosphate (R00764, EC 2.7.1.90). Catalysed by diphosphate-dependent phosphofructokinase: QIA34_00665.
* alpha-D-Glucose 6-phosphate <=> beta-D-Fructose 6-phosphate (R02740, EC 5.3.1.9). Catalysed by glucose-6-phosphate isomerase: QIA34_04240.

Modules complete in this genome:
* PRPP biosynthesis, ribose-5P => PRPP (M00005)
* Pentose phosphate pathway, oxidative phase, glucose-6P => ribulose-5P (M00006)
